L-histidine degradation into L-glutamate in Kosakonia cowanii JCM 10956 = DSM 18146

Class: Amino-acid degradation. Proteins placed by automatic annotation (unreviewed entries).

Sub-pathway: N-formimidoyl-L-glutamate from L-histidine
Step 1 of 3: histidine ammonia-lyase (EC 4.3.1.3). Genes: hutH (BWI95_21645, A0A831E9Q0)
  L-histidine = trans-urocanate + NH4(+) [RHEA:21232]
Step 3 of 3: imidazolonepropionase (EC 3.5.2.7). Genes: hutI (BWI95_21665, A0A830ZEJ0)
  4-imidazolone-5-propanoate + H2O = N-formimidoyl-L-glutamate [RHEA:23660]

Sub-pathway: L-glutamate from N-formimidoyl-L-glutamate (hydrolase route)
Step 1 of 1: formimidoylglutamase (EC 3.5.3.8). Genes: hutG (BWI95_21660, A0A830ZAI6)
  N-formimidoyl-L-glutamate + H2O = formamide + L-glutamate [RHEA:22492]
